RNA polymerase - Pseudanabaenococcus habilitatus
KEGG pathway synp03020
Organism: Pseudanabaenococcus habilitatus (Prokaryotes > Bacteria > Cyanobacteriota > Pseudanabaenococcus)
Projected from a reference pathway through KEGG orthologs, so not all of it need apply to this organism.
Class: Genetic Information Processing > Transcription

[Genes]
- Syn7502_02609: DNA-directed RNA polymerase, beta subunit [K03043; EC 2.7.7.6]
- Syn7502_02607: DNA-directed RNA polymerase, beta'''' subunit [K03046; EC 2.7.7.6]
- Syn7502_02608: DNA-directed RNA polymerase, gamma subunit [K03046; EC 2.7.7.6]
- Syn7502_01812: DNA-directed RNA polymerase, alpha subunit [K03040; EC 2.7.7.6]
- Syn7502_00411: DNA-directed RNA polymerase, subunit K/omega [K03060; EC 2.7.7.6]
